# External stimuli response > temperature > heat response > cytosolic chaperone (Hsp101)

Organism: Hordeum vulgare
Source: MapMan bin assignment (PLAZA 5.0)

Genes assigned to this bin (2):
- Horvu_MOREX_3H01G426100
- Horvu_MOREX_1H01G489600

Identifier: 26.4.2.3
Parent bin: External stimuli response > temperature > heat response
